Clusters of the STRING functional association network
Organism: Vigna angularis

Mixed, incl. PPR repeat, and Chloroplast RNA modification: A0A0L9T4S1, A0A0L9T731, A0A0L9T885, A0A0L9T917, A0A0L9TAB9, A0A0L9TCR2, A0A0L9TFF0, A0A0L9TFQ8, A0A0L9TFV0, A0A0L9TJF9, A0A0L9TJP5, A0A0L9TKS0, A0A0L9TVD3, A0A0L9U018, A0A0L9U750, A0A0L9UC28, A0A0L9UFJ1, A0A0L9UPY9, A0A0L9UV80, A0A0L9VC15, A0A0L9VC65, A0A0L9VMR7, A0A0L9VRY0, A0A0L9VS96
Mixed, incl. Chloroplast RNA modification, and PPR repeat: A0A0L9T4S1, A0A0L9T731, A0A0L9T917, A0A0L9TAB9, A0A0L9TCR2, A0A0L9TFQ8, A0A0L9TFV0, A0A0L9TJF9, A0A0L9TKS0, A0A0L9TVD3, A0A0L9U018, A0A0L9U750, A0A0L9UFJ1, A0A0L9UPY9, A0A0L9VC15, A0A0L9VC65, A0A0L9VMR7, A0A0L9VRY0, A0A0L9VS96
Mixed, incl. Chloroplast RNA modification, and Pentacotripeptide-repeat region of PRORP: A0A0L9TCR2, A0A0L9TFQ8, A0A0L9TJF9, A0A0L9TKS0, A0A0L9TVD3, A0A0L9U750, A0A0L9VS96
Protein PCF11-like, and Fip1 motif: A0A0L9TZX2, A0A0L9U0E8, A0A0L9U155, A0A0L9U930, A0A0L9VDA1
PPR repeat, and E motif: A0A0L9T917, A0A0L9TAB9, A0A0L9TFV0, A0A0L9U018, A0A0L9UFJ1, A0A0L9VC65
E+ motif, and Pentacotripeptide-repeat region of PRORP: A0A0L9TNT2, A0A0L9U3M7, A0A0L9UGJ2, A0A0L9V8C6, A0A0L9VHL4
Mixed, incl. Pentatricopeptide repeat-containing protein PPR5-like, and E+ motif: A0A0L9T5Y5, A0A0L9T893, A0A0L9T8X3, A0A0L9TAW1, A0A0L9TE61, A0A0L9TEP5, A0A0L9TF48, A0A0L9THK7, A0A0L9TS92, A0A0L9TVT9, A0A0L9TXT2, A0A0L9U2L8, A0A0L9U548, A0A0L9U7U4, A0A0L9U975, A0A0L9UPN0, A0A0L9UTZ7, A0A0L9UVN8, A0A0L9VGJ3, A0A0L9VJQ7, A0A0L9VRA9, A0A0L9VTT5, A0A0L9VUT7, A0A0L9VV45
Mixed, incl. Pentatricopeptide repeat-containing protein PPR5-like, and Cytidine to uridine editing: A0A0L9T5Y5, A0A0L9T8X3, A0A0L9TEP5, A0A0L9TS92, A0A0L9TXT2, A0A0L9U2L8, A0A0L9VRA9, A0A0L9VTT5, A0A0L9VUT7, A0A0L9VV45
Pentatricopeptide repeat-containing protein PPR5-like, and Cytidine to uridine editing: A0A0L9T8X3, A0A0L9TS92, A0A0L9U2L8, A0A0L9VTT5, A0A0L9VUT7
Mixed, incl. E+ motif, and Pentacotripeptide-repeat region of PRORP: A0A0L9TE61, A0A0L9TVT9, A0A0L9U548, A0A0L9U7U4, A0A0L9U975, A0A0L9VJQ7
Mostly uncharacterized, incl. Pentatricopeptide repeat-containing protein At1g15510-like, and RHO GTPases Activate WASPs and WAVEs: A0A0L9TAQ8, A0A0L9TKU3, A0A0L9TLG8, A0A0L9TNQ8, A0A0L9TT43, A0A0L9TUR9, A0A0L9U8A0, A0A0L9UIQ9, A0A0L9UWP0, A0A0L9VEQ7, A0A0L9VFK4, A0A0L9VFU3
Chloroplast RNA modification, and PPR repeat family: A0A0L9TAQ8, A0A0L9TNQ8, A0A0L9UIQ9, A0A0L9UWP0, A0A0L9VFK4
Mixed, incl. Uroporphyrinogen decarboxylase (URO-D), and Peptidyl-tRNA hydrolase, conserved site: A0A0L9TK38, A0A0L9TR36, A0A0L9TR94, A0A0L9U4S5, A0A0L9V2Y6, A0A0L9VV20
Mixed, incl. Nucleotide hydrolase, and Ribonuclease J, domain 2: A0A0L9TIQ8, A0A0L9TRW6, A0A0L9UUH6, A0A0L9VEN5, A0A0L9VQI9
Pentatricopeptide repeat-containing protein At4g14850-like, plant, and Asp/Glu racemase: A0A0L9T577, A0A0L9TCQ5, A0A0L9TJJ9, A0A0L9TK65, A0A0L9TY36, A0A0L9TZ27, A0A0L9U3A8, A0A0L9U6K1, A0A0L9U8Q8, A0A0L9U906, A0A0L9UAH8, A0A0L9UI83, A0A0L9UI95, A0A0L9UNE1, A0A0L9UNV1, A0A0L9UPS6, A0A0L9UQH5, A0A0L9UQR3, A0A0L9URY6, A0A0L9UTQ0, A0A0L9UZT7, A0A0L9V5V5, A0A0L9V9F6, A0A0L9VBX4, A0A0L9VGT7, A0A0L9VH58, A0A0L9VHM6, A0A0L9VLJ8, A0A0L9VM41, A0A0L9VN66, A0A0L9VU48
Pentatricopeptide repeat-containing protein At4g14850-like, plant, and PPR repeat: A0A0L9T577, A0A0L9TK65, A0A0L9TY36, A0A0L9TZ27, A0A0L9U3A8, A0A0L9U6K1, A0A0L9U8Q8, A0A0L9U906, A0A0L9UAH8, A0A0L9UI83, A0A0L9UI95, A0A0L9UNE1, A0A0L9UNV1, A0A0L9UQH5, A0A0L9UQR3, A0A0L9UTQ0, A0A0L9UZT7, A0A0L9V5V5, A0A0L9V9F6, A0A0L9VBX4, A0A0L9VH58, A0A0L9VHM6, A0A0L9VM41, A0A0L9VN66
E motif, and Pentatricopeptide repeat domain: A0A0L9T577, A0A0L9TY36, A0A0L9TZ27, A0A0L9U3A8, A0A0L9U8Q8, A0A0L9U906, A0A0L9UI83, A0A0L9UI95, A0A0L9UNE1, A0A0L9UNV1
Pentatricopeptide repeat domain: A0A0L9T577, A0A0L9U906, A0A0L9UI95, A0A0L9UNE1, A0A0L9UNV1
Mostly uncharacterized, incl. Cytidine to uridine editing, and Chloroplast RNA modification: A0A0L9TK65, A0A0L9UAH8, A0A0L9UQH5, A0A0L9UQR3, A0A0L9UTQ0, A0A0L9UZT7, A0A0L9V5V5, A0A0L9V9F6, A0A0L9VBX4, A0A0L9VH58, A0A0L9VN66
Mixed, incl. Cytidine to uridine editing, and Chloroplast RNA modification: A0A0L9TK65, A0A0L9UAH8, A0A0L9UZT7, A0A0L9V5V5, A0A0L9VH58, A0A0L9VN66
Mixed, incl. Oxidative phosphorylation uncoupler activity, and Receptor-like cytosolic serine/threonine-protein kinase RBK1/2/STUNTED: A0A0L9TAJ9, A0A0L9TDS8, A0A0L9TF15, A0A0L9TW40, A0A0L9TXK9, A0A0L9TYA5, A0A0L9UA60, A0A0L9ULH3, A0A0L9UP61, A0A0L9UPT5, A0A0L9UQ23, A0A0L9UQU2, A0A0L9V3V7, A0A0L9V712, A0A0L9VB44, A0A0L9VPF9, A0A0L9VT05
Mixed, incl. Receptor-like cytosolic serine/threonine-protein kinase RBK1/2/STUNTED, and Sequence-specific mRNA binding: A0A0L9TAJ9, A0A0L9TF15, A0A0L9TXK9, A0A0L9UA60, A0A0L9UPT5, A0A0L9V712
Mixed, incl. Mitochondrial termination factor repeats, and E+ motif: A0A0L9TDS8, A0A0L9TYA5, A0A0L9ULH3, A0A0L9UP61, A0A0L9V3V7, A0A0L9VB44
Mixed, incl. Stm1, and Chloroplast RNA processing: A0A0L9T3V4, A0A0L9T959, A0A0L9TTG3, A0A0L9TZK5, A0A0L9V6A0, A0A0L9VEK3
Mixed, incl. Lipase (class 3), and Pentacotripeptide-repeat region of PRORP: A0A0L9UEU1, A0A0L9UQI6, A0A0L9UQY6, A0A0L9USI2, A0A0L9VHR3
DYW domain, and Glycosyltransferase family 17: A0A0L9T3F1, A0A0L9TB42, A0A0L9TB67, A0A0L9TBA6, A0A0L9TC52, A0A0L9THA7, A0A0L9TK97, A0A0L9TKH3, A0A0L9TQK5, A0A0L9TS97, A0A0L9TTD7, A0A0L9TVA1, A0A0L9TY21, A0A0L9U677, A0A0L9U959, A0A0L9UEC8, A0A0L9UGD1, A0A0L9UNW5, A0A0L9UT07, A0A0L9UUL4, A0A0L9UWU8, A0A0L9VBY1, A0A0L9VF28, A0A0L9VFZ0, A0A0L9VKJ3, A0A0L9VLB1, A0A0L9VNW8, A0A0L9VP82
DYW family of nucleic acid deaminases, and DNA-binding pseudobarrel domain superfamily: A0A0L9TB42, A0A0L9TB67, A0A0L9TBA6, A0A0L9THA7, A0A0L9TK97, A0A0L9TKH3, A0A0L9TTD7, A0A0L9TVA1, A0A0L9U677, A0A0L9UEC8, A0A0L9UGD1, A0A0L9UT07, A0A0L9UUL4, A0A0L9VBY1, A0A0L9VF28, A0A0L9VFZ0, A0A0L9VNW8, A0A0L9VP82
mRNA polyadenylation, and COMPASS component Swd2/WDR82: A0A0L9TMV2, A0A0L9TPQ6, A0A0L9U605, A0A0L9UGX7, A0A0L9V2F1, A0A0L9V2N6, A0A0L9VDP6, A0A0L9VGI9, A0A0L9VHA2, A0A0L9VI07, A0A0L9VI19, A0A0L9VIJ8, A0A0L9VIZ1, A0A0L9VJ79, A0A0L9VTC8
DYW family of nucleic acid deaminases: A0A0L9TB42, A0A0L9THA7, A0A0L9TK97, A0A0L9TKH3, A0A0L9U677, A0A0L9UEC8, A0A0L9VBY1, A0A0L9VP82
Mixed, incl. DNA-binding pseudobarrel domain superfamily, and DYW domain: A0A0L9TBA6, A0A0L9TTD7, A0A0L9TVA1, A0A0L9UT07, A0A0L9VF28
mRNA cleavage and polyadenylation specificity factor complex, and COMPASS component Swd2/WDR82: A0A0L9TMV2, A0A0L9TPQ6, A0A0L9U605, A0A0L9V2F1, A0A0L9V2N6, A0A0L9VDP6, A0A0L9VGI9, A0A0L9VI07, A0A0L9VIJ8, A0A0L9VJ79
Mixed, incl. Glycosyltransferase family 17, and 6-phosphofructo-2-kinase activity: A0A0L9T3F1, A0A0L9TC52, A0A0L9TQK5, A0A0L9TS97, A0A0L9TY21, A0A0L9U959, A0A0L9UNW5, A0A0L9UWU8, A0A0L9VKJ3, A0A0L9VLB1
6-phosphofructo-2-kinase activity, and Mitochondrial mRNA modification: A0A0L9TC52, A0A0L9TQK5, A0A0L9U959, A0A0L9UWU8, A0A0L9VLB1
Mixed, incl. GTP phosphohydrolase activity, and Peroxiredoxin-like 2A/B/C: A0A0L9TEL0, A0A0L9TEQ3, A0A0L9TNV2, A0A0L9TP45, A0A0L9TPD1, A0A0L9TPG5, A0A0L9TQE3, A0A0L9TQM7, A0A0L9U2F4, A0A0L9U6T7, A0A0L9U774, A0A0L9UH47, A0A0L9USD7, A0A0L9VDV9, A0A0L9VGE3, A0A0L9VLE5, A0A0L9VM80, A0A0L9VT29
Mixed, incl. Peroxiredoxin-like 2A/B/C, and Rdx family: A0A0L9TEL0, A0A0L9TEQ3, A0A0L9TNV2, A0A0L9TP45, A0A0L9TPG5, A0A0L9TQM7, A0A0L9U2F4, A0A0L9UH47, A0A0L9VDV9, A0A0L9VGE3, A0A0L9VM80, A0A0L9VT29
Peroxiredoxin-like 2A/B/C, and Rdx family: A0A0L9TNV2, A0A0L9TPG5, A0A0L9TQM7, A0A0L9VGE3, A0A0L9VT29
Beta-Casp domain, and Phosphotyrosine protein phosphatase I superfamily: A0A0L9V2N6, A0A0L9VDP6, A0A0L9VGI9, A0A0L9VIJ8, A0A0L9VJ79
Mixed, incl. Pentatricopeptide repeat-containing protein At1g26460-like, and mRNA stabilization: A0A0L9TEL0, A0A0L9TP45, A0A0L9U2F4, A0A0L9VDV9, A0A0L9VM80
GTP phosphohydrolase activity: A0A0L9TPD1, A0A0L9TQE3, A0A0L9U6T7, A0A0L9U774, A0A0L9USD7, A0A0L9VLE5
Germin, manganese binding site, and Transmembrane reductase CYB561D1/2: A0A0L9T5V3, A0A0L9T935, A0A0L9TY03, A0A0L9TYA6, A0A0L9UH39, A0A0L9VQ46
